# Phytohormone action > signalling peptides > CRP (cysteine-rich-peptide) category > STIG1-peptide activity > STIG1/GRI-precursor polypeptide

Organism: Calamus simplicifolius
Source: MapMan bin assignment (PLAZA 5.0)

Genes assigned to this bin (5):
CALSI_Maker00032389, CALSI_Maker00010119, CALSI_Maker00045829, CALSI_Maker00032342, CALSI_Maker00032425

Identifier: 11.10.2.2.1
Parent bin: Phytohormone action > signalling peptides > CRP (cysteine-rich-peptide) category > STIG1-peptide activity
